Tyrosine metabolism - Mycobacterium florentinum
KEGG pathway mfj00350
Organism: Mycobacterium florentinum (Prokaryotes > Bacteria > Actinomycetota > Mycobacterium)
The steps and any description are KEGG's general ones. This genome's genes are matched to them by orthology.
Class: Metabolism > Amino acid metabolism

Reactions:
- L-Tyrosine <=> 3-(4-Hydroxyphenyl)pyruvate. L-Tyrosine + 2-Oxoglutarate <=> 3-(4-Hydroxyphenyl)pyruvate + L-Glutamate (R00734, EC 2.6.1.9). Catalysed by histidinol-phosphate aminotransferase: MFLOJ_00710, hisC (MFLOJ_09970), MFLOJ_25140, pat (MFLOJ_36910).
- Homogentisate => 4-Maleylacetoacetate. Homogentisate + Oxygen <=> 4-Maleylacetoacetate (R02519, EC 1.13.11.5). Catalysed by homogentisate 1,2-dioxygenase: hmgA_1 (MFLOJ_19930), hmgA_2 (MFLOJ_57000).
- 3,4-Dihydroxyphenylacetaldehyde => 3,4-Dihydroxyphenylacetate. 3,4-Dihydroxyphenylacetaldehyde + NAD+ + H2O <=> 3,4-Dihydroxyphenylacetate + NADH + H+ (R03300, EC 1.2.1.39). Catalysed by phenylacetaldehyde dehydrogenase: MFLOJ_04540, MFLOJ_12180, MFLOJ_57860.
- 3,4-Dihydroxyphenylacetate => Homovanillate. S-Adenosyl-L-methionine + 3,4-Dihydroxyphenylacetate <=> S-Adenosyl-L-homocysteine + Homovanillate (R03304, EC 2.1.1.6). Catalysed by catechol O-methyltransferase: MFLOJ_08860.
- Tyramine => 4-Hydroxyphenylacetaldehyde. Tyramine + H2O + Oxygen <=> 4-Hydroxyphenylacetaldehyde + Ammonia + Hydrogen peroxide (R02382, EC 1.4.3.4). Catalysed by monoamine oxidase: aofH (MFLOJ_20310), MFLOJ_41610, MFLOJ_47730.
- 4-Hydroxyphenylacetaldehyde <=> 4-Hydroxyphenylacetate. 4-Hydroxyphenylacetaldehyde + NAD+ + H2O <=> 4-Hydroxyphenylacetate + NADH + H+ (R02695, EC 1.2.1.39). Catalysed by phenylacetaldehyde dehydrogenase: MFLOJ_04540, MFLOJ_12180, MFLOJ_57860.
- 2,4-Dihydroxyhept-2-enedioate => Succinate semialdehyde. Succinate semialdehyde + Pyruvate <=> 2,4-Dihydroxyhept-2-enedioate (R01647, EC 4.1.2.52). Catalysed by 4-hydroxy-2-oxoheptanedioate aldolase: MFLOJ_31760.
- Succinate semialdehyde => Succinate. Succinate semialdehyde + NAD+ + H2O <=> Succinate + NADH + H+ (R00713, EC 1.2.1.16). Catalysed by succinate-semialdehyde dehydrogenase / glutarate-semialdehyde dehydrogenase: gabD1 (MFLOJ_30790).
- Succinate semialdehyde => Succinate. Succinate semialdehyde + NADP+ + H2O <=> Succinate + NADPH + H+ (R00714, EC 1.2.1.16, 1.2.1.79). Catalysed by succinate-semialdehyde dehydrogenase / glutarate-semialdehyde dehydrogenase: gabD1.
- Dopamine => 3,4-Dihydroxyphenylacetaldehyde. Dopamine + H2O + Oxygen <=> 3,4-Dihydroxyphenylacetaldehyde + Ammonia + Hydrogen peroxide (R04300, EC 1.4.3.4). Catalysed by monoamine oxidase: aofH, MFLOJ_41610, MFLOJ_47730.
- Dopamine => 3-Methoxytyramine. S-Adenosyl-L-methionine + Dopamine <=> S-Adenosyl-L-homocysteine + 3-Methoxytyramine (R04301, EC 2.1.1.6). Catalysed by catechol O-methyltransferase: MFLOJ_08860.
- 3-Methoxytyramine => 3-Methoxy-4-hydroxyphenylacetaldehyde. 3-Methoxytyramine + H2O + Oxygen <=> 3-Methoxy-4-hydroxyphenylacetaldehyde + Hydrogen peroxide + Ammonia (R04890, EC 1.4.3.4). Catalysed by monoamine oxidase: aofH, MFLOJ_41610, MFLOJ_47730.
- L-Noradrenaline => 3,4-Dihydroxymandelaldehyde. L-Noradrenaline + H2O + Oxygen <=> 3,4-Dihydroxymandelaldehyde + Ammonia + Hydrogen peroxide (R02532, EC 1.4.3.4). Catalysed by monoamine oxidase: aofH, MFLOJ_41610, MFLOJ_47730.
- 3,4-Dihydroxymandelate <=> 3-Methoxy-4-hydroxymandelate. S-Adenosyl-L-methionine + 3,4-Dihydroxymandelate <=> S-Adenosyl-L-homocysteine + 3-Methoxy-4-hydroxymandelate (R04887, EC 2.1.1.6). Catalysed by catechol O-methyltransferase: MFLOJ_08860.
- L-Noradrenaline => L-Normetanephrine. S-Adenosyl-L-methionine + L-Noradrenaline <=> S-Adenosyl-L-homocysteine + L-Normetanephrine (R02534, EC 2.1.1.6). Catalysed by catechol O-methyltransferase: MFLOJ_08860.
- L-Normetanephrine => 3-Methoxy-4-hydroxyphenylglycolaldehyde. L-Normetanephrine + H2O + Oxygen <=> 3-Methoxy-4-hydroxyphenylglycolaldehyde + Ammonia + Hydrogen peroxide (R04893, EC 1.4.3.4). Catalysed by monoamine oxidase: aofH, MFLOJ_41610, MFLOJ_47730.
- L-Adrenaline => 3,4-Dihydroxymandelaldehyde. L-Adrenaline + H2O + Oxygen <=> 3,4-Dihydroxymandelaldehyde + Methylamine + Hydrogen peroxide (R02919, EC 1.4.3.4). Catalysed by monoamine oxidase: aofH, MFLOJ_41610, MFLOJ_47730.
- L-Adrenaline => L-Metanephrine. S-Adenosyl-L-methionine + L-Adrenaline <=> S-Adenosyl-L-homocysteine + L-Metanephrine (R02920, EC 2.1.1.6). Catalysed by catechol O-methyltransferase: MFLOJ_08860.
- L-Metanephrine => 3-Methoxy-4-hydroxyphenylglycolaldehyde. L-Metanephrine + H2O + Oxygen <=> 3-Methoxy-4-hydroxyphenylglycolaldehyde + Hydrogen peroxide + Methylamine (R04894, EC 1.4.3.4). Catalysed by monoamine oxidase: aofH, MFLOJ_41610, MFLOJ_47730.
- 3,4-Dihydroxyphenylethyleneglycol <=> 3,4-Dihydroxymandelaldehyde. 3,4-Dihydroxyphenylethyleneglycol + NAD+ <=> 3,4-Dihydroxymandelaldehyde + NADH + H+ (R04880, EC 1.1.1.1). Catalysed by alcohol dehydrogenase: MFLOJ_14910; S-(hydroxymethyl)glutathione dehydrogenase / alcohol dehydrogenase: adhB_1 (MFLOJ_41770), adhB_2 (MFLOJ_58300); alcohol dehydrogenase, propanol-preferring: adhA (MFLOJ_06010), MFLOJ_18620.
- 3,4-Dihydroxyphenylethyleneglycol => 3-Methoxy-4-hydroxyphenylethyleneglycol. S-Adenosyl-L-methionine + 3,4-Dihydroxyphenylethyleneglycol <=> S-Adenosyl-L-homocysteine + 3-Methoxy-4-hydroxyphenylethyleneglycol (R04881, EC 2.1.1.6). Catalysed by catechol O-methyltransferase: MFLOJ_08860.
